MapMan bin: Protein homeostasis > ubiquitin-proteasome system > ubiquitin-fold protein conjugation > ubiquitin conjugation (ubiquitylation) > polyubiquitination > Ubc13-Uev1 conjugating E2 complex > component Uev1
Species: Fragaria vesca
Database: MapMan bin assignment (PLAZA 5.0)
Identifier: 19.2.2.1.5.1.2
Parent bin: Protein homeostasis > ubiquitin-proteasome system > ubiquitin-fold protein conjugation > ubiquitin conjugation (ubiquitylation) > polyubiquitination > Ubc13-Uev1 conjugating E2 complex

Genes assigned to this bin (3):
- FvH4_6g19850
- FvH4_3g25890
- FvH4_4g33750
